superpathway of glyoxylate cycle and fatty acid degradation

Organism: Brassica oleracea var. capitata
Source: Boleracea_capitataCyc enzyme list, placed on PMN pathways by enzyme name (computationally predicted pathway/genome database)

Reaction steps:
1. fumarate + H2O <=> (S)-malate (EC 4.2.1.2; FUMHYDR-RXN)
   no enzyme is linked to this step in the database
   follows step 13
[fatty acid β-oxidation II (peroxisome)]
2. a 2,3,4-saturated fatty acid + coenzyme A + ATP => a 2,3,4-saturated fatty acyl CoA + diphosphate + AMP (EC 6.2.1; ACYLCOASYN-RXN)
   no enzyme is linked to this step in the database
3. a 2,3,4-saturated fatty acyl CoA + dioxygen => a (2E)-2-enoyl-CoA + hydrogen peroxide (EC 1.3.3.6; RXN-11026)
   enzyme: acyl-CoA oxidase, encoded by Bol009166, Bol024996, Bol015928, Bol039786, Bol041052, Bol041053, Bol041055, Bol045152
4. a (2E)-2-enoyl-CoA + H2O <=> a 2,3,4-saturated (3S)-3-hydroxyacyl-CoA (EC 4.2.1.17; ENOYL-COA-HYDRAT-RXN)
   enzyme: enoyl-CoA hydratase, encoded by Bol021118, Bol021115, Bol007628, Bol012272, Bol033562, Bol008128, Bol019615
5. a 2,3,4-saturated (3S)-3-hydroxyacyl-CoA + NAD+ <=> a 2,3,4-saturated 3-oxoacyl-CoA + NADH + H+ (EC 1.1.1.35; OHACYL-COA-DEHYDROG-RXN)
   enzyme: 3-hydroxyacyl-CoA dehydrogenase, encoded by Bol021118, Bol021115, Bol007628, Bol011136, Bol010474, Bol012272, Bol033562, Bol026113, Bol008128, Bol019615
6. a 2,3,4-saturated 3-oxoacyl-CoA + coenzyme A => a 2,3,4-saturated fatty acyl CoA + acetyl-CoA (EC 2.3.1.16; KETOACYLCOATHIOL-RXN)
   enzyme: Acetyl-CoA C-acyltransferase, encoded by Bol011570, Bol013513, Bol037954, Bol033074, Bol037024
[glyoxylate cycle]
7. acetyl-CoA + H2O + oxaloacetate => citrate + coenzyme A + H+ (EC 2.3.3.3, 2.3.3.16, 2.3.3.1; CITSYN-RXN)
   enzyme: citrate synthase, encoded by Bol021673, Bol004957, Bol044480, Bol044479, Bol029509, Bol023762
   follows step 12
8. citrate <=> cis-aconitate + H2O (EC 4.2.1.3; ACONITATEDEHYDR-RXN)
   enzyme: aconitase, encoded by Bol017850, Bol017851, Bol042550, Bol029942, Bol015943, Bol029048
9. cis-aconitate + H2O <=> D-threo-isocitrate (EC 4.2.1.3; ACONITATEHYDR-RXN)
   enzyme: aconitase, encoded by Bol017850, Bol017851, Bol042550, Bol029942, Bol015943, Bol029048
10. D-threo-isocitrate => glyoxylate + succinate (EC 4.1.3.1; ISOCIT-CLEAV-RXN)
   enzyme: isocitrate lyase, encoded by Bol026596, Bol026595, Bol038337
11. acetyl-CoA + H2O + glyoxylate => H+ + (S)-malate + coenzyme A (EC 2.3.3.9; MALSYN-RXN)
   enzyme: malate synthase A, encoded by Bol005473
12. (S)-malate + NAD+ <=> oxaloacetate + NADH + H+ (EC 1.1.1.37; MALATE-DEH-RXN)
   enzyme: malate dehydrogenase, encoded by Bol011591, Bol010756, Bol025985, Bol024888, Bol035102, Bol015089, Bol043735, Bol019325, Bol016924, Bol011503, Bol040891, Bol038021, Bol015545, Bol020811, Bol024617, Bol024722, Bol022321, Bol039124, Bol026716, Bol039876, Bol026715, Bol034634
13. an electron-transfer quinone + succinate [in] <=> an electron-transfer quinol + fumarate [in] (EC 1.3.5.1; RXN-14971; location: inner membrane (sensu Gram-negative Bacteria))
   enzyme: succinate dehydrogenase, encoded by Bol004926, Bol021085, Bol033492, Bol024093, Bol012492, Bol029593, Bol024919, Bol032221, Bol043739, Bol019257, Bol041216, Bol031163, Bol024615, Bol008034, Bol008100, Bol027196, Bol042888, Bol045174
   follows step 10
14. oxaloacetate + ATP <=> CO2 + phosphoenolpyruvate + ADP (EC 4.1.1.49; PEPCARBOXYKIN-RXN)
   enzyme: phosphoenolpyruvate carboxykinase (ATP), encoded by Bol028881, Bol008068, Bol018591
   follows step 12

Genes (82): Bol009166, Bol024996, Bol015928, Bol039786, Bol041052, Bol041053, Bol041055, Bol045152, Bol021118, Bol021115, Bol007628, Bol012272, Bol033562, Bol008128, Bol019615, Bol011136, Bol010474, Bol026113, Bol011570, Bol013513, Bol037954, Bol033074, Bol037024, Bol021673, Bol004957, Bol044480, Bol044479, Bol029509, Bol023762, Bol017850, Bol017851, Bol042550, Bol029942, Bol015943, Bol029048, Bol026596, Bol026595, Bol038337, Bol005473, Bol011591, Bol010756, Bol025985, Bol024888, Bol035102, Bol015089, Bol043735, Bol019325, Bol016924, Bol011503, Bol040891, Bol038021, Bol015545, Bol020811, Bol024617, Bol024722, Bol022321, Bol039124, Bol026716, Bol039876, Bol026715, Bol034634, Bol004926, Bol021085, Bol033492, Bol024093, Bol012492, Bol029593, Bol024919, Bol032221, Bol043739, Bol019257, Bol041216, Bol031163, Bol024615, Bol008034, Bol008100, Bol027196, Bol042888, Bol045174, Bol028881, Bol008068, Bol018591

Identifier: PWY-561
Pathway class: Generation of Precursor Metabolites and Energy
Sub-pathways: glyoxylate cycle; fatty acid β-oxidation II (peroxisome)
Linked pathways: phosphoenolpyruvate -> gluconeogenesis I
Evidence in the reference record: computational

Summary (from the reference record of this pathway):
General Information: This superpathway links the conversion of fatty acids to carbohydrates. The conversion via glyoxylate cycle has been studied primarily in oil seed plants such as castor bean, peanut, sunflower, oilseed rape and the model plant Arabidopsis thaliana where lipids rather than carbohydrates are the major seed storage reserve. In this process fatty acids are converted to soluble carbohydrates, normally sucrose, which is subsequently translocated from lipid storage cells such as seed endosperm to growing seedlings. In some oilseed plants, such as Arabidopsis, which store lipids mainly in cotyledons of embryo instead of in endosperms, the conversion of lipids to sucrose for translocation is less significant. Some evidence suggests that stored lipids are involved in respiration by filling in the TCA cycle with intermediate products of the glyoxylate cycle [PMID 11173291]. At the onset of seed germination, lipids are broken down to fatty acids in the lipid bodies. The derived fatty acids then enter the glyoxysomes, which are specialized form of peroxisomes only present temporarily during seed germination. Within the glyoxysomes, fatty acids are broken down to Acetyl-CoA through fatty acid β-oxidation II (core pathway). Acetyl-CoA then enters the glyoxylate cycle. The net result of the glyoxylate cycle is the conversion of two molecules of acetyl-CoA to one succinate molecule. Succinate is believed to diffuse out of the glyoxysome and is converted to malate in the mitochondrion by sharing some same reactions of the TCA cycle. In the cytosol, malate is further converted to oxaloacetate and enters the gluconeogenesis pathway to produce glucose and ultimately sucrose.
